Pathway: Fructose and mannose metabolism - Lactobacillus acetotolerans
KEGG pathway lae00051
Organism: Lactobacillus acetotolerans (Prokaryotes > Bacteria > Bacilli > Lactobacillus)
Genes are placed on KEGG's reference pathway by orthology. The organism may not use every step.
Class: Metabolism > Carbohydrate metabolism

Reactions:
* D-Fructose 6-phosphate <=> D-Mannose 6-phosphate. D-Mannose 6-phosphate <=> D-Fructose 6-phosphate (R00772, EC 5.3.1.8). Catalysed by mannose-6-phosphate isomerase: LBAT_1080.
* D-Fructose => D-Fructose 6-phosphate. ATP + D-Fructose <=> ADP + D-Fructose 6-phosphate (R00760, EC 2.7.1.4). Catalysed by fructokinase: LBAT_0013.
* D-Fructose 6-phosphate => D-Fructose 1,6-bisphosphate. ATP + D-Fructose 6-phosphate <=> ADP + D-Fructose 1,6-bisphosphate (R00756, EC 2.7.1.11). Catalysed by 6-phosphofructokinase 1: LBAT_0945.
* D-Fructose 1,6-bisphosphate <=> D-Glyceraldehyde 3-phosphate. D-Fructose 1,6-bisphosphate <=> Glycerone phosphate + D-Glyceraldehyde 3-phosphate (R01068, EC 4.1.2.13). Catalysed by fructose-bisphosphate aldolase, class II: LBAT_0521.
* D-Glyceraldehyde 3-phosphate <=> Glycerone phosphate (R01015, EC 5.3.1.1). Catalysed by triosephosphate isomerase (TIM): LBAT_1135.
* D-Fructose 1-phosphate <=> Glycerone phosphate + D-Glyceraldehyde (R02568, EC 4.1.2.13). Catalysed by fructose-bisphosphate aldolase, class II: LBAT_0521.
* D-Fructose 1-phosphate => D-Fructose 1,6-bisphosphate. ATP + D-Fructose 1-phosphate <=> ADP + D-Fructose 1,6-bisphosphate (R13203, EC 2.7.1.56). Catalysed by 1-phosphofructokinase: LBAT_1438.
* D-Fructose => D-Fructose 1-phosphate. Protein N(pi)-phospho-L-histidine + D-Fructose <=> Protein histidine + D-Fructose 1-phosphate (R03232, EC 2.7.1.202). Catalysed by fructose PTS system EIIA component: LBAT_0787; fructose PTS system EIIB component: LBAT_0788; fructose PTS system EIIBC or EIIC component: LBAT_1437, LBAT_0789.
* D-Mannose => D-Mannose 6-phosphate. Protein N(pi)-phospho-L-histidine + D-Mannose <=> Protein histidine + D-Mannose 6-phosphate (R02630, EC 2.7.1.191). Catalysed by mannose PTS system EIIAB component: LBAT_1358; mannose PTS system EIIC component: LBAT_1481, LBAT_1357; mannose PTS system EIID component: LBAT_1356.
* D-Sorbitol => Sorbitol 6-phosphate. Protein N(pi)-phospho-L-histidine + D-Sorbitol <=> Protein histidine + Sorbitol 6-phosphate (R05820, EC 2.7.1.198). Catalysed by glucitol/sorbitol PTS system EIIA component: LBAT_1196.
* L-Fuculose 1-phosphate => (S)-Lactaldehyde + Glycerone phosphate. L-Fuculose 1-phosphate <=> Glycerone phosphate + (S)-Lactaldehyde (R02262, EC 4.1.2.17). Catalysed by L-fuculose-phosphate aldolase: LBAT_0306, LBAT_0310.
* D-Mannitol 1-phosphate <=> D-Fructose 6-phosphate. D-Mannitol 1-phosphate + NAD+ <=> D-Fructose 6-phosphate + NADH + H+ (R00758, EC 1.1.1.17). Catalysed by mannitol-1-phosphate 5-dehydrogenase: LBAT_1119.
* Mannitol => D-Mannitol 1-phosphate. Protein N(pi)-phospho-L-histidine + Mannitol <=> Protein histidine + D-Mannitol 1-phosphate (R02704, EC 2.7.1.197). Catalysed by mannitol PTS system EIIA component: LBAT_1120; mannitol PTS system EIICBA or EIICB component: LBAT_1121.
